L-tryptophan degradation via kynurenine pathway in Oreochromis niloticus

Class: Amino-acid degradation. Proteins placed by automatic annotation (unreviewed entries).

Sub-pathway: L-kynurenine from L-tryptophan
Step 1 of 2: tryptophan 2,3-dioxygenase (EC 1.13.11.11). Genes: TDO2 (I3IXW5)
  L-tryptophan + O2 = N-formyl-L-kynurenine [RHEA:24536]
Step 2 of 2: arylformamidase (EC 3.5.1.9). Genes: AFMID (I3KRB6)
  N-formyl-L-kynurenine + H2O = L-kynurenine + formate + H(+) [RHEA:13009]
